UMP biosynthesis via salvage pathway in Halomonas eurihalina

Class: Pyrimidine metabolism. Proteins placed by automatic annotation (unreviewed entries).

Sub-pathway: UMP from uracil
Step 1 of 1: uracil phosphoribosyltransferase (EC 2.4.2.9). Genes: upp (FZZ93_14870, A0A5D9CPS2)
  UMP + diphosphate = 5-phospho-alpha-D-ribose 1-diphosphate + uracil [RHEA:13017]
